Riboflavin metabolism in Prevotella illustrans
Subsystem of 2800387.3 (emmamglass/ProbioticsAndWomensHealth), a genome-scale metabolic model of Prevotella illustrans. It holds 10 reactions and 10 genes.
The model file names no subsystems; reactions are grouped by the subsystem or pathway that their identifiers have in BiGG, VMH, KEGG or MetaCyc, so a group may be only a fragment of its pathway.
Identifiers like psa:PST_0507 are KEGG genes, often of other species, which seem to stand in for this genome's matching genes.

reaction | equation | compartment | EC | gene rule | PMID
rxn31834_c: 5-amino-6-(5-phosphoribitylamino)uracil phosphatase | 5-Amino-6--5-phosphoribitylaminouracil + H2O → 4--1-D-Ribitylamino-5-aminouracil + Phosphate | cytosol | 3.1.3.-, 3.1.3.104 | psa:PST_0507 or pdt:Prede_1689 or bse:Bsel_1924 or erm:EYR00_04730 | -
rxn32021_c: 5-amino-6-(D-ribitylamino)uracil butanedionetransferase | 4--1-D-Ribitylamino-5-aminouracil + 3-4-dihydroxy-2-butanone4-phosphate → 2 H2O + Phosphate + H+ + 6-7-Dimethyl-8--1-D-ribityllumazine | cytosol | 2.5.1.78 | pdt:Prede_2331 | -
rxn32591_c: 6,7-Dimethyl-8-(1-D-ribityl)lumazine:6,7-dimethyl-8-(1-D-ribityl) | 2 6-7-Dimethyl-8--1-D-ribityllumazine + H+ → Riboflavin + 4--1-D-Ribitylamino-5-aminouracil | cytosol | 2.5.1.9 | poc:NCTC13071_01857 | -
rxn32424_c: ATP:riboflavin 5'-phosphotransferase | ATP + Riboflavin ⇌ ADP + FMN | cytosol | 2.7.1.26 | poc:NCTC13071_00419 or sbr:SY1_23010 | -
rxn38689_c: Fmn Hydrolase | FMN + H2O → Riboflavin + Phosphate + H+ | cytosol | 3.1.3.-, 3.1.3.102, 3.1.3.2 | psa:PST_0507 or pdt:Prede_1689 or erm:EYR00_04730 | -
rxn33129_c: ATP:FMN adenylyltransferase | ATP + FMN → PPi + FAD | cytosol | 2.7.7.2 | poc:NCTC13071_00419 or sbr:SY1_23010 | -
rxn32814_c: 3,4-Dihydroxy-2-butanone 4-phosphate synthase | D-Ribulose5-phosphate → 3-4-dihydroxy-2-butanone4-phosphate + Formate + H+ | cytosol | 4.1.99.12 | pdt:Prede_0299 | -
rxn32287_c: GTP 7,8-8,9-dihydrolase (diphosphate-forming) | 3 H2O + GTP → 2,5-Diamino-6-(5'-phosphoribosylamino)-4-pyrimidineone + PPi + Formate + 3 H+ | cytosol | 3.5.4.25 | pdt:Prede_0299 | -
rxn32932_c: 2,5-Diamino-6-hydroxy-4-(5-phosphoribosylamino)-pyrimidine 2-aminohydrolase | H2O + H+ + 2,5-Diamino-6-(5'-phosphoribosylamino)-4-pyrimidineone → 5-Amino-6--5-phosphoribosylaminouracil + NH3 | cytosol | 3.5.4.26 | poc:NCTC13071_00584 | -
rxn33143_c: 5-Amino-6-(5-Phosphoribitylamino)Uracil:Nadp+ 1'-Oxidoreductase | NADP + 5-Amino-6--5-phosphoribitylaminouracil ⇌ NADPH + H+ + 5-Amino-6--5-phosphoribosylaminouracil | cytosol | 1.1.1.193 | poc:NCTC13071_00584 | -